Organism: Photobacterium swingsii. Proteins placed by automatic annotation (unreviewed entries).

Sub-pathway: isocitrate from oxaloacetate
Step 1 of 2: citrate synthase (unknown stereospecificity) (EC 2.3.3.16); citrate (Si)-synthase (EC 2.3.3.1). Genes: gltA (C9I94_01480, A0A0J8VB82)
  oxaloacetate + acetyl-CoA + H2O = citrate + CoA + H(+) [RHEA:16845]
Step 1 of 2: citrate synthase (unknown stereospecificity) (EC 2.3.3.16); citrate (Si)-synthase (EC 2.3.3.1); 2-methylcitrate synthase (EC 2.3.3.5). Genes: C9I94_04240 (A0A0J8VEB2)
  oxaloacetate + acetyl-CoA + H2O = citrate + CoA + H(+) [RHEA:16845]
  propanoyl-CoA + oxaloacetate + H2O = (2S,3S)-2-methylcitrate + CoA + H(+) [RHEA:23780]
Step 2 of 2: aconitate hydratase (EC 4.2.1.3); 2-methylisocitrate dehydratase (EC 4.2.1.99). Genes: acnB (C9I94_19280, A0A2T3P295)
  citrate = D-threo-isocitrate [RHEA:10336]
  (2S,3R)-3-hydroxybutane-1,2,3-tricarboxylate = 2-methyl-cis-aconitate + H2O [RHEA:17941]

Sub-pathway: succinate from succinyl-CoA (ligase route)
Step 1 of 1: succinate--CoA ligase (ADP-forming) (EC 6.2.1.5); succinate--CoA ligase (GDP-forming) (EC 6.2.1.4). Genes: sucD (C9I94_01520, A0A2T3PBU9), sucC (C9I94_01515, A0A2T3PBY8)
  succinate + ATP + CoA = succinyl-CoA + ADP + phosphate [RHEA:17661]
  GTP + succinate + CoA = succinyl-CoA + GDP + phosphate [RHEA:22120]

Sub-pathway: fumarate from succinate (eukaryal route)
Step 1 of 1: succinate dehydrogenase (EC 1.3.5.1). Genes: C9I94_01495 (A0A0J8VBL0)
  a quinone + succinate = fumarate + a quinol [RHEA:40523]

Sub-pathway: (S)-malate from fumarate
Step 1 of 1: fumarate hydratase (EC 4.2.1.2). Genes: aspA (C9I94_11270, A0A0J8V5R5)
  (S)-malate = fumarate + H2O [RHEA:12460]

Not placed at a step:
Other members. Genes: sdhD (C9I94_01490, A0A0J8VDV3)

Pathway: tricarboxylic acid cycle (carbohydrate metabolism) in Photobacterium swingsii.
